Organism: Zea mays
Source: MapMan bin assignment (PLAZA 5.0)

Subunit a (1):
atpI

Subunit b_ (1):
LOC100282566

MapMan bin: Photosynthesis > photophosphorylation > ATP synthase complex > membrane CF0 subcomplex
Identifier: 1.1.9.1
Parent bin: Photosynthesis > photophosphorylation > ATP synthase complex
Child terms with annotated genes: Photosynthesis > photophosphorylation > ATP synthase complex > membrane CF0 subcomplex > subunit a (1); Photosynthesis > photophosphorylation > ATP synthase complex > membrane CF0 subcomplex > subunit b_ (1)
